PpGpp biosynthesis in Mycobacteroides chelonae

Class: Purine metabolism. Proteins placed by automatic annotation (unreviewed entries).

Sub-pathway: ppGpp from GTP
Step 1 of 2: GTP diphosphokinase (EC 2.7.6.5). Genes: BKG84_22490 (A0A0E3XNL3)
  GTP + ATP = guanosine 3'-diphosphate 5'-triphosphate + AMP [RHEA:22088]
